A KEGG organism pathway
Organism: Microcaecilia unicolor (Eukaryotes > Animals > Amphibians > Gymnophiona)
Genes are placed on KEGG's reference pathway by orthology. The organism may not use every step.

## Interactions and regulation (reference wiring, genes placed by orthology)
- Key: -> activation, -| inhibition, => induced expression, =| repressed expression, --- binding, -+- dissociation, ..> indirect effect, -/- lost interaction, ... state change.
- IRAK4 --- MYD88; IRAK1
- IRAK1 phosphorylates NFKBIA
- NFKBIA --- REL
- BTRC/115476819 [FBXW1_11] -> NFKBIA (ubiquitination)
- 115458066 [DUOX]/115458080 [DUOX] -> Hydrogen peroxide
- MAP3K4 -> MAP2K3 (phosphorylation)
- MAP2K3 -> MAPK12 group (MAPK12, MAPK13, MAPK14, 115479166 [P38]) (phosphorylation)
- MAPK12 group -> ATF2 (phosphorylation)
- UBE2D3/UBE2D4/UBE2D1 --- UBE2V1/UBE2V2; 115468489 [BIRC2_3]
- UBE2V1/UBE2V2 --- UBE2N
- 115468489 [BIRC2_3] --- UBE2N
- 115468489 [BIRC2_3] --- 115474270 [CASP8]/115474822 [CASP8] (ubiquitination)
- 115474270 [CASP8]/115474822 [CASP8] --- FADD
- MAP3K7 -> MAP2K7 (phosphorylation)
- MAP3K7 --- TAB2
- MAP2K7 -> MAPK10/MAPK8/MAPK9 (phosphorylation)
- IKBKB -> NFKB1 (phosphorylation)
- FAF1 -| NFKB1

## Genes
- PGLYRP2 (115466123): peptidoglycan recognition protein [K01446]
- 115480416: peptidoglycan recognition protein [K01446]
- PGLYRP1 (115480771): peptidoglycan recognition protein [K01446]
- FADD (115468770): FAS-associated death domain protein [K02373]
- NFKB1 (115461149): nuclear factor NF-kappa-B p105 subunit [K02580]
- BTRC (115470008): F-box and WD-40 domain protein 1/11 [K03362]
- 115476819: F-box and WD-40 domain protein 1/11 [K03362]
- 115474270: caspase-8-like [K04398; EC 3.4.22.61]
- 115474822: caspase-8-like [K04398; EC 3.4.22.61]
- TAB2 (115466654): TAK1-binding protein 2 [K04404]
- MAP3K7 (115467272): mitogen-activated protein kinase kinase kinase 7 isoform X1 [K04427; EC 2.7.11.25]
- MAP3K4 (115466686): LOW QUALITY PROTEIN: mitogen-activated protein kinase kinase kinase 4 [K04428; EC 2.7.11.25]
- MAP2K7 (115466111): dual specificity mitogen-activated protein kinase kinase 7 isoform X1 [K04431; EC 2.7.12.2]
- MAP2K3 (115475373): dual specificity mitogen-activated protein kinase kinase 3 isoform X1 [K04432; EC 2.7.12.2]
- MAPK10 (115461062): mitogen-activated protein kinase 10 isoform X1 [K04440; EC 2.7.11.24]
- MAPK8 (115470198): mitogen-activated protein kinase 8 isoform X1 [K04440; EC 2.7.11.24]
- MAPK9 (115476478): LOW QUALITY PROTEIN: mitogen-activated protein kinase 9 [K04440; EC 2.7.11.24]
- MAPK12 (115478480): mitogen-activated protein kinase 12 [K04441; EC 2.7.11.24]
- 115479166: mitogen-activated protein kinase 11-like [K04441; EC 2.7.11.24]
- MAPK13 (115481476): mitogen-activated protein kinase 13 isoform X1 [K04441; EC 2.7.11.24]
- MAPK14 (115482156): mitogen-activated protein kinase 14 isoform X1 [K04441; EC 2.7.11.24]
- JUN (115472249): transcription factor AP-1 [K04448]
- ATF2 (115473832): cyclic AMP-dependent transcription factor ATF-2 [K04450]
- MYD88 (115466618): myeloid differentiation primary response protein MyD88 [K04729]
- IRAK1 (115463523): interleukin-1 receptor-associated kinase 1 isoform X1 [K04730; EC 2.7.11.1]
- IRAK4 (115478559): interleukin-1 receptor-associated kinase 4 isoform X1 [K04733; EC 2.7.11.1]
- NFKBIA (115477680): NF-kappa-B inhibitor alpha [K04734]
- UBE2D3 (115461152): ubiquitin-conjugating enzyme E2 D3 [K06689; EC 2.3.2.23]
- UBE2D4 (115469278): ubiquitin-conjugating enzyme E2 D4 isoform X1 [K06689; EC 2.3.2.23]
- UBE2D1 (115470151): ubiquitin-conjugating enzyme E2 D1 [K06689; EC 2.3.2.23]
- IKBKB (115469431): inhibitor of nuclear factor kappa-B kinase subunit beta isoform X1 [K07209; EC 2.7.11.10]
- REL (115465601): c-Rel proto-oncogene protein [K09254]
- ANK2 (115461189): ankyrin-2 [K09255]
- UBE2N (115477449): ubiquitin-conjugating enzyme E2 N [K10580; EC 2.3.2.23]
- UBE2V1 (115475524): ubiquitin-conjugating enzyme E2 variant 1 isoform X1 [K10704]
- UBE2V2 (115477352): ubiquitin-conjugating enzyme E2 variant 2 isoform X1 [K10704]
- 115458066: dual oxidase 1-like [K13411; EC 1.6.3.1, 1.11.1.-]
- 115458080: dual oxidase 1-like isoform X1 [K13411; EC 1.6.3.1, 1.11.1.-]
- 115468489: baculoviral IAP repeat-containing protein 2/3 [K16060]
- FAF1 (115473327): FAS-associated factor 1 [K20703]

The pathway described above: Toll and Imd signaling pathway - Microcaecilia unicolor
KEGG pathway muo04624
Class: Organismal Systems > Immune system
